One subsystem of EMBL GEMs Pseudonocardia autotrophica DSM 535, a genome-scale metabolic model of Pseudonocardia autotrophica DSM 535: 3 reactions and 2 genes.
The model file names no subsystems; reactions are grouped by the subsystem or pathway that their identifiers have in BiGG, VMH, KEGG or MetaCyc, so a group may be only a fragment of its pathway.

1. Nicotinate-mononucleotide adenylyltransferase, EC 6.3.5.1
   ATP + Deamino-NAD+ + L-Glutamine + H2O -> AMP + L-Glutamate + H+ + NAD+ + Diphosphate  (cytosol)
   Genes: WP_085912921.1

2. NMN synthetase, EC 2.4.2.12
   H+ + Nicotinamide + 5-Phospho-alpha-D-ribose 1-diphosphate -> NMN + Diphosphate  (cytosol)
   Genes: WP_085914731.1

3. Nicotinamide ribonucleotide phosphohydrolase, EC 3.1.3.5
   H2O + NMN -> Phosphate + N Ribosylnicotinamide C11H15N2O5  (cytosol)

Genes: WP_085912921.1, WP_085914731.1

Subsystem: NAD Metabolism